A KEGG organism pathway
Organism: Streptomyces solicathayae (Prokaryotes > Bacteria > Actinomycetota > Streptomyces)
Projected from a reference pathway through KEGG orthologs, so not all of it need apply to this organism.
Only part of this genome's gene assignments is listed here.

[Reaction sequence 1 (genes listed for only part of it)]
1) Pantothenate => D-4'-Phosphopantothenate. ATP + Pantothenate <=> ADP + D-4'-Phosphopantothenate (R03018, EC 2.7.1.33). Catalysed by type I pantothenate kinase: coaA (R2D22_15085).
2) D-4'-Phosphopantothenate => (R)-4'-Phosphopantothenoyl-L-cysteine. Reaction R04230 or R04231.
3) (R)-4'-Phosphopantothenoyl-L-cysteine => Pantetheine 4'-phosphate. Reaction R03269.
4) Pantetheine 4'-phosphate <=> Dephospho-CoA. ATP + Pantetheine 4'-phosphate <=> Diphosphate + Dephospho-CoA (R03035, EC 2.7.7.3). Catalysed by pantetheine-phosphate adenylyltransferase: coaD (R2D22_10790).
5) Dephospho-CoA => CoA. ATP + Dephospho-CoA <=> ADP + CoA (R00130, EC 2.7.1.24). Catalysed by dephospho-CoA kinase: coaE (R2D22_28010).

[Reaction sequence 2 (genes listed for only part of it)]
1) L-Valine <=> 3-Methyl-2-oxobutanoic acid. Reaction R01214.
2) 3-Methyl-2-oxobutanoic acid => 2-Dehydropantoate. 5,10-Methylenetetrahydrofolate + 3-Methyl-2-oxobutanoic acid + H2O <=> Tetrahydrofolate + 2-Dehydropantoate (R01226, EC 2.1.2.11). Catalysed by 3-methyl-2-oxobutanoate hydroxymethyltransferase: panB (R2D22_26390).
3) 2-Dehydropantoate <=> (R)-Pantoate. Reaction R02472.
4) New starting compound: L-Aspartate => beta-Alanine. L-Aspartate <=> beta-Alanine + CO2 (R00489, EC 4.1.1.11). Catalysed by aspartate 1-decarboxylase: R2D22_04850.
5) (R)-Pantoate + beta-Alanine => Pantothenate. ATP + (R)-Pantoate + beta-Alanine <=> AMP + Diphosphate + Pantothenate (R02473, EC 6.3.2.1). Catalysed by pantoate--beta-alanine ligase: panC (R2D22_16515).

[Further reactions]
- 3-Aminopropanal => beta-Alanine. 3-Aminopropanal + NAD+ + H2O <=> beta-Alanine + NADH + H+ (R00904, EC 1.2.1.3). Catalysed by aldehyde dehydrogenase (NAD+): R2D22_16720.
- Pyruvate => (S)-2-Acetolactate. (S)-2-Acetolactate + CO2 <=> 2 Pyruvate (R00226, EC 2.2.1.6). Catalysed by acetolactate synthase I/III small subunit: ilvN (R2D22_11140).
- (S)-2-Acetolactate => (R)-2,3-Dihydroxy-3-methylbutanoate. (R)-2,3-Dihydroxy-3-methylbutanoate + NADP+ <=> (S)-2-Acetolactate + NADPH + H+ (R04439, EC 1.1.1.86). Catalysed by ketol-acid reductoisomerase: ilvC (R2D22_11135).
- (R)-2,3-Dihydroxy-3-methylbutanoate => 3-Methyl-2-oxobutanoic acid. (R)-2,3-Dihydroxy-3-methylbutanoate <=> 3-Methyl-2-oxobutanoic acid + H2O (R04441, EC 4.2.1.9). Catalysed by dihydroxy-acid dehydratase: ilvD (R2D22_16365).
- 5,6-Dihydrouracil => 3-Ureidopropionate. 5,6-Dihydrouracil + H2O <=> 3-Ureidopropionate (R02269, EC 3.5.2.2). Catalysed by dihydropyrimidinase: hydA (R2D22_07145).
- Pantetheine => Pantetheine 4'-phosphate. ATP + Pantetheine <=> ADP + Pantetheine 4'-phosphate (R02971, EC 2.7.1.33). Catalysed by type I pantothenate kinase: coaA.
- N-((R)-Pantothenoyl)-L-cysteine => (R)-4'-Phosphopantothenoyl-L-cysteine. ATP + N-((R)-Pantothenoyl)-L-cysteine <=> ADP + (R)-4'-Phosphopantothenoyl-L-cysteine (R04391, EC 2.7.1.33). Catalysed by type I pantothenate kinase: coaA.

The pathway described above: Pantothenate and CoA biosynthesis - Streptomyces solicathayae
KEGG pathway ssli00770
Class: Metabolism > Metabolism of cofactors and vitamins

[Modules complete in this genome]
- Valine/isoleucine biosynthesis, pyruvate => valine / 2-oxobutanoate => isoleucine (M00019)
- Coenzyme A biosynthesis, pantothenate => CoA (M00120)
